Carbohydrate-active enzymes of one genome, by CAZy family (locus or protein name [GenBank protein]).
Glycoside Hydrolases (GH) in 5 proteins; GlycosylTransferases (GT) in 5 proteins; Carbohydrate-Binding Modules (CBM) in 7 proteins

GH23 (1): A8P38_00215 [AOF70383.1]
GH23+CBM50+CBM50 (1): A8P38_03105 [AOF71273.1]
GH57 (2): A8P38_01775 [AOF71242.1]; A8P38_00775 [AOF70477.1]
GH63 (1): A8P38_04620 [AOF71108.1]
GT26 (1): A8P38_01425 [AOF70583.1]
GT28 (1): A8P38_02585 [AOF70769.1]
GT51 (1): A8P38_03530 [AOF70921.1]
GT119 (2): A8P38_02465 [AOF70751.1]; A8P38_01915 [AOF70658.1]
CBM50 (4): A8P38_03535 [AOF71283.1]; A8P38_00815 [AOF70485.1]; A8P38_01325 [AOF70569.1]; A8P38_00210 [AOF70382.1]
CBM50+CBM50 (2): A8P38_02185 [AOF70705.1]; A8P38_04295 [AOF71054.1]

This is Treponema pallidum subsp. pallidum PT_SIF1196.